phaeogem Pelvetia canaliculata: monoacylglycerol metabolism (yeast)
Organism: Pelvetia canaliculata
4 reactions and 39 genes.

1. acylglycerol lipase
   2-oleoylglycerol + H2O -> oleate + H+ + glycerol  (cytosol)
   Genes: (P_canaliculata_contig23161_11267_1) or (P_canaliculata_contig249_11862_1) or (P_canaliculata_contig295_13351_1) or (P_canaliculata_contig42624_16324_1) or (P_canaliculata_contig21355_10588_1) or (P_canaliculata_contig54957_18463_1 and P_canaliculata_contig14030_5200_1) or (P_canaliculata_contig23161_11267_1 and P_canaliculata_contig6993_20464_1 and P_canaliculata_contig11655_2143_1) or (P_canaliculata_contig2779_12806_1) or (P_canaliculata_contig42624_16324_1 and P_canaliculata_contig3318_14254_1) or (P_canaliculata_contig249_11862_1 and P_canaliculata_contig313_13839_1) or (P_canaliculata_contig54957_18463_1) or (P_canaliculata_contig6507_19901_1) or (P_canaliculata_contig2261_11048_1) or (P_canaliculata_contig35831_14901_1 and P_canaliculata_contig7433_21020_1) or (P_canaliculata_contig12502_3266_1) or (P_canaliculata_contig17562_8891_1) or (P_canaliculata_contig26225_12334_1) or (P_canaliculata_contig1254_3323_1) or (P_canaliculata_contig3318_14254_1) or (P_canaliculata_contig6993_20464_1) or (P_canaliculata_contig11655_2143_1) or (P_canaliculata_contig14030_5200_1) or (P_canaliculata_contig70_20480_1) or (P_canaliculata_contig175_8849_1) or (P_canaliculata_contig1618_7634_1) or (P_canaliculata_contig2815_12972_1) or (P_canaliculata_contig43_16399_1) or (P_canaliculata_contig18_9123_1) or (P_canaliculata_contig50_17709_1)

2. acylglycerol lipase
   1-oleoyl-sn-glycerol + H2O -> glycerol + oleate + H+  (cytosol)
   Genes: (P_canaliculata_contig21355_10588_1) or (P_canaliculata_contig42624_16324_1) or (P_canaliculata_contig295_13351_1) or (P_canaliculata_contig249_11862_1) or (P_canaliculata_contig23161_11267_1) or (P_canaliculata_contig6993_20464_1) or (P_canaliculata_contig11655_2143_1) or (P_canaliculata_contig249_11862_1 and P_canaliculata_contig313_13839_1) or (P_canaliculata_contig14030_5200_1) or (P_canaliculata_contig70_20480_1) or (P_canaliculata_contig23161_11267_1 and P_canaliculata_contig6993_20464_1 and P_canaliculata_contig11655_2143_1) or (P_canaliculata_contig2779_12806_1) or (P_canaliculata_contig3318_14254_1) or (P_canaliculata_contig54957_18463_1) or (P_canaliculata_contig175_8849_1) or (P_canaliculata_contig1618_7634_1) or (P_canaliculata_contig42624_16324_1 and P_canaliculata_contig3318_14254_1) or (P_canaliculata_contig54957_18463_1 and P_canaliculata_contig14030_5200_1) or (P_canaliculata_contig6507_19901_1) or (P_canaliculata_contig2261_11048_1) or (P_canaliculata_contig35831_14901_1 and P_canaliculata_contig7433_21020_1) or (P_canaliculata_contig12502_3266_1) or (P_canaliculata_contig17562_8891_1) or (P_canaliculata_contig26225_12334_1) or (P_canaliculata_contig1254_3323_1) or (P_canaliculata_contig2815_12972_1) or (P_canaliculata_contig18_9123_1) or (P_canaliculata_contig43_16399_1) or (P_canaliculata_contig50_17709_1)

3. 2-monoacylglycerol acyltransferase
   2-oleoylglycerol + oleoyl-CoA -> 1,2-dioleoylglycerol + coenzyme A  (cytosol)
   Genes: (P_canaliculata_contig20572_10278_1) or (P_canaliculata_contig17508_8863_1) or (P_canaliculata_contig640_19773_1) or (P_canaliculata_contig17506_8862_1 and P_canaliculata_contig67_20120_1) or (P_canaliculata_contig2477_11800_1 and P_canaliculata_contig2256_11033_1) or (P_canaliculata_contig5295_18162_1) or (P_canaliculata_contig1008_155_1) or (P_canaliculata_contig1303_3933_1)

4. diacylglycerol kinase
   2-oleoylglycerol + CTP -> 1-oleoyl-sn-glycerol 3-phosphate + CDP + H+  (cytosol)
   Genes: (P_canaliculata_contig27851_12851_1) or (P_canaliculata_contig7703_21355_1)